# Kaladp0021s0014 targets (part 1 of 2)

Organism: Kalanchoe laxiflora
Source: PlantRegMap
Method: promoter scan with the factor's binding motif, no further support

Genes with the motif in their promoter (2181):
Kaladp0001s0014, Kaladp0001s0021, Kaladp0001s0023, Kaladp0001s0035, Kaladp0001s0038, Kaladp0001s0048, Kaladp0001s0052, Kaladp0001s0086, Kaladp0001s0100, Kaladp0001s0116, Kaladp0001s0137, Kaladp0001s0138, Kaladp0001s0142, Kaladp0001s0152, Kaladp0001s0153, Kaladp0001s0159, Kaladp0001s0165, Kaladp0001s0166, Kaladp0001s0169, Kaladp0001s0171, Kaladp0001s0184, Kaladp0001s0186, Kaladp0001s0196, Kaladp0001s0201, Kaladp0001s0210,
Kaladp0001s0231, Kaladp0001s0265, Kaladp0001s0269, Kaladp0001s0298, Kaladp0002s0014, Kaladp0002s0024, Kaladp0002s0030, Kaladp0002s0044, Kaladp0002s0045, Kaladp0002s0046, Kaladp0002s0054, Kaladp0002s0072, Kaladp0002s0093, Kaladp0002s0096, Kaladp0002s0108, Kaladp0002s0109, Kaladp0002s0131, Kaladp0003s0021, Kaladp0003s0035, Kaladp0003s0045, Kaladp0003s0046, Kaladp0003s0065, Kaladp0003s0071, Kaladp0003s0094, Kaladp0003s0122,
Kaladp0003s0131, Kaladp0004s0015, Kaladp0004s0020, Kaladp0004s0021, Kaladp0005s0046, Kaladp0005s0059, Kaladp0006s0003, Kaladp0006s0014, Kaladp0006s0025, Kaladp0006s0033, Kaladp0006s0034, Kaladp0006s0055, Kaladp0006s0060, Kaladp0007s0001, Kaladp0007s0017, Kaladp0007s0031, Kaladp0007s0034, Kaladp0007s0039, Kaladp0007s0047, Kaladp0007s0048, Kaladp0007s0051, Kaladp0007s0064, Kaladp0007s0066, Kaladp0008s0001, Kaladp0008s0035,
Kaladp0008s0043, Kaladp0008s0066, Kaladp0008s0070, Kaladp0008s0085, Kaladp0008s0118, Kaladp0008s0123, Kaladp0008s0126, Kaladp0008s0154, Kaladp0008s0160, Kaladp0008s0223, Kaladp0008s0236, Kaladp0008s0255, Kaladp0008s0258, Kaladp0008s0274, Kaladp0008s0335, Kaladp0008s0342, Kaladp0008s0375, Kaladp0008s0387, Kaladp0008s0397, Kaladp0008s0407, Kaladp0008s0411, Kaladp0008s0412, Kaladp0008s0422, Kaladp0008s0434, Kaladp0008s0466,
Kaladp0008s0495, Kaladp0008s0518, Kaladp0008s0539, Kaladp0008s0551, Kaladp0008s0553, Kaladp0008s0571, Kaladp0008s0587, Kaladp0008s0657, Kaladp0008s0695, Kaladp0008s0701, Kaladp0008s0705, Kaladp0008s0706, Kaladp0008s0737, Kaladp0008s0747, Kaladp0008s0751, Kaladp0008s0754, Kaladp0008s0758, Kaladp0008s0763, Kaladp0008s0802, Kaladp0008s0847, Kaladp0008s0848, Kaladp0008s0849, Kaladp0008s0851, Kaladp0008s0858, Kaladp0008s0882,
Kaladp0008s0901, Kaladp0008s0902, Kaladp0008s0908, Kaladp0009s0014, Kaladp0009s0043, Kaladp0009s0057, Kaladp0009s0068, Kaladp0009s0069, Kaladp0009s0075, Kaladp0010s0016, Kaladp0010s0021, Kaladp0010s0026, Kaladp0010s0041, Kaladp0010s0046, Kaladp0010s0050, Kaladp0010s0057, Kaladp0010s0058, Kaladp0010s0071, Kaladp0010s0092, Kaladp0010s0093, Kaladp0010s0119, Kaladp0010s0148, Kaladp0010s0162, Kaladp0010s0166, Kaladp0010s0167,
Kaladp0010s0169, Kaladp0010s0170, Kaladp0010s0171, Kaladp0010s0173, Kaladp0010s0187, Kaladp0010s0191, Kaladp0010s0196, Kaladp0011s0001, Kaladp0011s0004, Kaladp0011s0021, Kaladp0011s0030, Kaladp0011s0054, Kaladp0011s0062, Kaladp0011s0063, Kaladp0011s0066, Kaladp0011s0067, Kaladp0011s0069, Kaladp0011s0072, Kaladp0011s0093, Kaladp0011s0118, Kaladp0011s0121, Kaladp0011s0126, Kaladp0011s0128, Kaladp0011s0142, Kaladp0011s0157,
Kaladp0011s0164, Kaladp0011s0165, Kaladp0011s0170, Kaladp0011s0178, Kaladp0011s0189, Kaladp0011s0212, Kaladp0011s0236, Kaladp0011s0253, Kaladp0011s0255, Kaladp0011s0260, Kaladp0011s0272, Kaladp0011s0294, Kaladp0011s0331, Kaladp0011s0336, Kaladp0011s0344, Kaladp0011s0349, Kaladp0011s0369, Kaladp0011s0370, Kaladp0011s0376, Kaladp0011s0384, Kaladp0011s0385, Kaladp0011s0386, Kaladp0011s0412, Kaladp0011s0424, Kaladp0011s0435,
Kaladp0011s0437, Kaladp0011s0442, Kaladp0011s0445, Kaladp0011s0467, Kaladp0011s0486, Kaladp0011s0487, Kaladp0011s0518, Kaladp0011s0521, Kaladp0011s0530, Kaladp0011s0543, Kaladp0011s0572, Kaladp0011s0579, Kaladp0011s0588, Kaladp0011s0618, Kaladp0011s0642, Kaladp0011s0648, Kaladp0011s0652, Kaladp0011s0653, Kaladp0011s0669, Kaladp0011s0692, Kaladp0011s0700, Kaladp0011s0711, Kaladp0011s0717, Kaladp0011s0720, Kaladp0011s0753,
Kaladp0011s0761, Kaladp0011s0772, Kaladp0011s0795, Kaladp0011s0796, Kaladp0011s0797, Kaladp0011s0798, Kaladp0011s0825, Kaladp0011s0834, Kaladp0011s0858, Kaladp0011s0862, Kaladp0011s0868, Kaladp0011s0877, Kaladp0011s0927, Kaladp0011s0987, Kaladp0011s1004, Kaladp0011s1009, Kaladp0011s1014, Kaladp0011s1034, Kaladp0011s1036, Kaladp0011s1047, Kaladp0011s1071, Kaladp0011s1072, Kaladp0011s1074, Kaladp0011s1082, Kaladp0011s1089,
Kaladp0011s1096, Kaladp0011s1097, Kaladp0011s1114, Kaladp0011s1146, Kaladp0011s1153, Kaladp0011s1154, Kaladp0011s1166, Kaladp0011s1167, Kaladp0011s1181, Kaladp0011s1182, Kaladp0011s1190, Kaladp0011s1191, Kaladp0011s1195, Kaladp0011s1216, Kaladp0011s1299, Kaladp0011s1309, Kaladp0011s1318, Kaladp0011s1367, Kaladp0012s0022, Kaladp0012s0039, Kaladp0012s0040, Kaladp0012s0054, Kaladp0012s0064, Kaladp0012s0082, Kaladp0012s0103,
Kaladp0012s0111, Kaladp0013s0010, Kaladp0013s0021, Kaladp0013s0030, Kaladp0014s0005, Kaladp0014s0006, Kaladp0014s0022, Kaladp0014s0031, Kaladp0014s0034, Kaladp0015s0030, Kaladp0015s0040, Kaladp0015s0044, Kaladp0015s0049, Kaladp0015s0056, Kaladp0015s0057, Kaladp0015s0094, Kaladp0015s0105, Kaladp0015s0149, Kaladp0015s0150, Kaladp0015s0164, Kaladp0015s0186, Kaladp0015s0193, Kaladp0015s0196, Kaladp0015s0198, Kaladp0015s0214,
Kaladp0016s0004, Kaladp0016s0014, Kaladp0016s0049, Kaladp0016s0050, Kaladp0016s0053, Kaladp0016s0099, Kaladp0016s0112, Kaladp0016s0131, Kaladp0016s0141, Kaladp0016s0155, Kaladp0016s0160, Kaladp0016s0174, Kaladp0016s0178, Kaladp0016s0190, Kaladp0016s0191, Kaladp0016s0192, Kaladp0016s0194, Kaladp0016s0197, Kaladp0016s0199, Kaladp0016s0205, Kaladp0016s0224, Kaladp0016s0225, Kaladp0016s0239, Kaladp0016s0272, Kaladp0016s0297,
Kaladp0016s0333, Kaladp0016s0340, Kaladp0016s0375, Kaladp0016s0386, Kaladp0016s0394, Kaladp0018s0003, Kaladp0018s0023, Kaladp0018s0034, Kaladp0018s0046, Kaladp0018s0048, Kaladp0018s0080, Kaladp0018s0091, Kaladp0018s0104, Kaladp0018s0105, Kaladp0018s0107, Kaladp0018s0108, Kaladp0018s0118, Kaladp0018s0119, Kaladp0018s0123, Kaladp0018s0141, Kaladp0018s0148, Kaladp0018s0153, Kaladp0018s0154, Kaladp0018s0158, Kaladp0018s0159,
Kaladp0018s0170, Kaladp0018s0178, Kaladp0018s0184, Kaladp0018s0186, Kaladp0018s0199, Kaladp0018s0200, Kaladp0018s0241, Kaladp0018s0259, Kaladp0018s0280, Kaladp0018s0289, Kaladp0018s0299, Kaladp0018s0309, Kaladp0019s0004, Kaladp0019s0005, Kaladp0019s0022, Kaladp0019s0050, Kaladp0019s0078, Kaladp0019s0132, Kaladp0019s0140, Kaladp0020s0007, Kaladp0020s0008, Kaladp0020s0015, Kaladp0020s0017, Kaladp0020s0019, Kaladp0020s0023,
Kaladp0020s0024, Kaladp0020s0025, Kaladp0020s0035, Kaladp0020s0136, Kaladp0020s0143, Kaladp0020s0161, Kaladp0020s0166, Kaladp0020s0172, Kaladp0020s0218, Kaladp0020s0219, Kaladp0020s0228, Kaladp0021s0014, Kaladp0021s0038, Kaladp0021s0048, Kaladp0021s0052, Kaladp0021s0065, Kaladp0021s0087, Kaladp0021s0091, Kaladp0021s0106, Kaladp0022s0021, Kaladp0022s0030, Kaladp0022s0074, Kaladp0022s0092, Kaladp0022s0102, Kaladp0022s0131,
Kaladp0022s0144, Kaladp0022s0151, Kaladp0022s0193, Kaladp0022s0217, Kaladp0022s0222, Kaladp0022s0230, Kaladp0022s0232, Kaladp0023s0002, Kaladp0023s0030, Kaladp0023s0049, Kaladp0023s0060, Kaladp0023s0082, Kaladp0024s0002, Kaladp0024s0005, Kaladp0024s0014, Kaladp0024s0018, Kaladp0024s0025, Kaladp0024s0028, Kaladp0024s0057, Kaladp0024s0060, Kaladp0024s0062, Kaladp0024s0077, Kaladp0024s0085, Kaladp0024s0097, Kaladp0024s0102,
Kaladp0024s0114, Kaladp0024s0118, Kaladp0024s0153, Kaladp0024s0175, Kaladp0024s0200, Kaladp0024s0205, Kaladp0024s0206, Kaladp0024s0210, Kaladp0024s0223, Kaladp0024s0229, Kaladp0024s0235, Kaladp0024s0251, Kaladp0024s0270, Kaladp0024s0276, Kaladp0024s0282, Kaladp0024s0290, Kaladp0024s0311, Kaladp0024s0356, Kaladp0024s0357, Kaladp0024s0366, Kaladp0024s0371, Kaladp0024s0389, Kaladp0024s0409, Kaladp0024s0421, Kaladp0024s0435,
Kaladp0024s0442, Kaladp0024s0445, Kaladp0024s0446, Kaladp0024s0452, Kaladp0024s0463, Kaladp0024s0471, Kaladp0024s0481, Kaladp0024s0504, Kaladp0024s0505, Kaladp0024s0506, Kaladp0024s0509, Kaladp0024s0515, Kaladp0024s0526, Kaladp0024s0612, Kaladp0024s0626, Kaladp0024s0636, Kaladp0024s0644, Kaladp0024s0648, Kaladp0024s0684, Kaladp0024s0696, Kaladp0024s0708, Kaladp0024s0715, Kaladp0024s0716, Kaladp0024s0717, Kaladp0024s0718,
Kaladp0024s0729, Kaladp0024s0754, Kaladp0024s0770, Kaladp0024s0802, Kaladp0024s0806, Kaladp0024s0826, Kaladp0024s0841, Kaladp0024s0861, Kaladp0024s0865, Kaladp0024s0881, Kaladp0024s0883, Kaladp0024s0914, Kaladp0024s0921, Kaladp0024s0928, Kaladp0024s0932, Kaladp0024s0943, Kaladp0024s0944, Kaladp0024s0945, Kaladp0024s0952, Kaladp0024s0988, Kaladp0024s0990, Kaladp0025s0023, Kaladp0025s0045, Kaladp0025s0048, Kaladp0026s0023,
Kaladp0026s0030, Kaladp0026s0038, Kaladp0026s0068, Kaladp0026s0099, Kaladp0026s0101, Kaladp0026s0107, Kaladp0026s0118, Kaladp0026s0119, Kaladp0026s0133, Kaladp0027s0001, Kaladp0027s0038, Kaladp0027s0042, Kaladp0027s0048, Kaladp0027s0049, Kaladp0027s0068, Kaladp0028s0005, Kaladp0028s0009, Kaladp0028s0025, Kaladp0028s0045, Kaladp0028s0050, Kaladp0028s0053, Kaladp0028s0055, Kaladp0028s0085, Kaladp0028s0086, Kaladp0028s0089,
Kaladp0028s0095, Kaladp0028s0097, Kaladp0028s0101, Kaladp0029s0014, Kaladp0029s0030, Kaladp0029s0031, Kaladp0029s0038, Kaladp0029s0058, Kaladp0029s0064, Kaladp0029s0099, Kaladp0029s0103, Kaladp0029s0104, Kaladp0029s0112, Kaladp0029s0114, Kaladp0029s0116, Kaladp0029s0125, Kaladp0029s0127, Kaladp0029s0147, Kaladp0029s0158, Kaladp0029s0161, Kaladp0030s0017, Kaladp0030s0044, Kaladp0030s0050, Kaladp0030s0052, Kaladp0030s0063,
Kaladp0030s0092, Kaladp0030s0142, Kaladp0030s0151, Kaladp0030s0152, Kaladp0031s0026, Kaladp0031s0036, Kaladp0031s0046, Kaladp0031s0060, Kaladp0031s0067, Kaladp0031s0088, Kaladp0031s0097, Kaladp0031s0102, Kaladp0031s0122, Kaladp0031s0132, Kaladp0031s0157, Kaladp0031s0171, Kaladp0032s0007, Kaladp0032s0064, Kaladp0032s0067, Kaladp0032s0068, Kaladp0032s0081, Kaladp0032s0120, Kaladp0032s0123, Kaladp0032s0143, Kaladp0032s0199,
Kaladp0032s0203, Kaladp0032s0266, Kaladp0032s0268, Kaladp0032s0272, Kaladp0032s0281, Kaladp0032s0301, Kaladp0032s0303, Kaladp0032s0325, Kaladp0032s0329, Kaladp0032s0336, Kaladp0032s0368, Kaladp0032s0371, Kaladp0032s0395, Kaladp0032s0455, Kaladp0033s0007, Kaladp0033s0029, Kaladp0033s0056, Kaladp0033s0066, Kaladp0033s0072, Kaladp0033s0081, Kaladp0033s0106, Kaladp0033s0157, Kaladp0033s0166, Kaladp0033s0173, Kaladp0033s0213,
Kaladp0033s0214, Kaladp0033s0239, Kaladp0033s0243, Kaladp0033s0281, Kaladp0033s0292, Kaladp0033s0304, Kaladp0033s0315, Kaladp0034s0019, Kaladp0034s0038, Kaladp0034s0041, Kaladp0034s0046, Kaladp0034s0054, Kaladp0034s0055, Kaladp0034s0059, Kaladp0034s0060, Kaladp0034s0066, Kaladp0034s0068, Kaladp0034s0072, Kaladp0034s0073, Kaladp0034s0075, Kaladp0034s0086, Kaladp0034s0096, Kaladp0034s0112, Kaladp0034s0118, Kaladp0034s0132,
Kaladp0034s0145, Kaladp0034s0149, Kaladp0034s0157, Kaladp0034s0160, Kaladp0034s0164, Kaladp0034s0167, Kaladp0034s0183, Kaladp0034s0203, Kaladp0034s0210, Kaladp0034s0213, Kaladp0034s0214, Kaladp0035s0006, Kaladp0035s0018, Kaladp0035s0031, Kaladp0035s0033, Kaladp0035s0047, Kaladp0035s0067, Kaladp0035s0073, Kaladp0036s0026, Kaladp0036s0039, Kaladp0036s0049, Kaladp0036s0063, Kaladp0036s0064, Kaladp0036s0096, Kaladp0036s0105,
Kaladp0036s0134, Kaladp0036s0135, Kaladp0036s0142, Kaladp0036s0217, Kaladp0036s0237, Kaladp0036s0284, Kaladp0036s0289, Kaladp0036s0290, Kaladp0036s0291, Kaladp0036s0302, Kaladp0036s0304, Kaladp0037s0006, Kaladp0037s0018, Kaladp0037s0042, Kaladp0037s0043, Kaladp0037s0047, Kaladp0037s0051, Kaladp0037s0060, Kaladp0037s0100, Kaladp0037s0103, Kaladp0037s0135, Kaladp0037s0146, Kaladp0037s0155, Kaladp0037s0188, Kaladp0037s0191,
Kaladp0037s0194, Kaladp0037s0196, Kaladp0037s0197, Kaladp0037s0198, Kaladp0037s0208, Kaladp0037s0213, Kaladp0037s0215, Kaladp0037s0229, Kaladp0037s0230, Kaladp0037s0240, Kaladp0037s0262, Kaladp0037s0277, Kaladp0037s0335, Kaladp0037s0336, Kaladp0037s0356, Kaladp0037s0357, Kaladp0037s0385, Kaladp0037s0390, Kaladp0037s0399, Kaladp0037s0410, Kaladp0037s0413, Kaladp0037s0427, Kaladp0037s0439, Kaladp0037s0444, Kaladp0037s0449,
Kaladp0037s0458, Kaladp0037s0469, Kaladp0037s0481, Kaladp0037s0488, Kaladp0037s0504, Kaladp0037s0514, Kaladp0037s0532, Kaladp0038s0029, Kaladp0038s0048, Kaladp0038s0056, Kaladp0038s0063, Kaladp0038s0066, Kaladp0038s0075, Kaladp0038s0081, Kaladp0038s0088, Kaladp0038s0099, Kaladp0038s0101, Kaladp0038s0141, Kaladp0039s0053, Kaladp0039s0055, Kaladp0039s0068, Kaladp0039s0071, Kaladp0039s0100, Kaladp0039s0101, Kaladp0039s0150,
Kaladp0039s0184, Kaladp0039s0192, Kaladp0039s0195, Kaladp0039s0196, Kaladp0039s0205, Kaladp0039s0219, Kaladp0039s0241, Kaladp0039s0246, Kaladp0039s0249, Kaladp0039s0251, Kaladp0039s0269, Kaladp0039s0287, Kaladp0039s0289, Kaladp0039s0302, Kaladp0039s0336, Kaladp0039s0370, Kaladp0039s0373, Kaladp0039s0385, Kaladp0039s0416, Kaladp0039s0421, Kaladp0039s0476, Kaladp0039s0482, Kaladp0039s0487, Kaladp0039s0521, Kaladp0039s0543,
Kaladp0039s0558, Kaladp0039s0589, Kaladp0039s0592, Kaladp0039s0633, Kaladp0039s0666, Kaladp0039s0669, Kaladp0039s0673, Kaladp0039s0676, Kaladp0039s0686, Kaladp0039s0702, Kaladp0039s0704, Kaladp0039s0705, Kaladp0039s0711, Kaladp0039s0730, Kaladp0039s0731, Kaladp0039s0733, Kaladp0039s0736, Kaladp0039s0745, Kaladp0040s0007, Kaladp0040s0008, Kaladp0040s0024, Kaladp0040s0029, Kaladp0040s0055, Kaladp0040s0070, Kaladp0040s0096,
Kaladp0040s0114, Kaladp0040s0119, Kaladp0040s0131, Kaladp0040s0140, Kaladp0040s0204, Kaladp0040s0221, Kaladp0040s0222, Kaladp0040s0234, Kaladp0040s0237, Kaladp0040s0238, Kaladp0040s0248, Kaladp0040s0253, Kaladp0040s0260, Kaladp0040s0261, Kaladp0040s0263, Kaladp0040s0290, Kaladp0040s0325, Kaladp0040s0329, Kaladp0040s0335, Kaladp0040s0400, Kaladp0040s0403, Kaladp0040s0426, Kaladp0040s0433, Kaladp0040s0476, Kaladp0040s0497,
Kaladp0040s0504, Kaladp0040s0517, Kaladp0040s0527, Kaladp0040s0532, Kaladp0040s0545, Kaladp0040s0552, Kaladp0040s0553, Kaladp0040s0566, Kaladp0040s0583, Kaladp0040s0591, Kaladp0040s0606, Kaladp0040s0608, Kaladp0040s0623, Kaladp0040s0637, Kaladp0040s0656, Kaladp0040s0663, Kaladp0040s0671, Kaladp0040s0685, Kaladp0040s0692, Kaladp0040s0710, Kaladp0040s0714, Kaladp0040s0732, Kaladp0040s0740, Kaladp0040s0751, Kaladp0041s0013,
Kaladp0041s0016, Kaladp0041s0026, Kaladp0041s0034, Kaladp0041s0063, Kaladp0042s0002, Kaladp0042s0011, Kaladp0042s0039, Kaladp0042s0047, Kaladp0042s0053, Kaladp0042s0055, Kaladp0042s0062, Kaladp0042s0067, Kaladp0042s0078, Kaladp0042s0080, Kaladp0042s0096, Kaladp0042s0123, Kaladp0042s0141, Kaladp0042s0181, Kaladp0042s0198, Kaladp0042s0201, Kaladp0042s0228, Kaladp0042s0233, Kaladp0042s0234, Kaladp0042s0262, Kaladp0042s0269,
Kaladp0042s0284, Kaladp0042s0356, Kaladp0042s0357, Kaladp0043s0029, Kaladp0043s0033, Kaladp0043s0038, Kaladp0043s0066, Kaladp0043s0070, Kaladp0043s0109, Kaladp0043s0115, Kaladp0043s0132, Kaladp0043s0136, Kaladp0043s0137, Kaladp0043s0147, Kaladp0043s0154, Kaladp0043s0192, Kaladp0043s0204, Kaladp0043s0205, Kaladp0043s0206, Kaladp0043s0218, Kaladp0043s0248, Kaladp0043s0259, Kaladp0043s0273, Kaladp0043s0310, Kaladp0044s0010,
Kaladp0044s0011, Kaladp0044s0012, Kaladp0044s0020, Kaladp0044s0062, Kaladp0044s0075, Kaladp0044s0079, Kaladp0044s0106, Kaladp0045s0007, Kaladp0045s0008, Kaladp0045s0016, Kaladp0045s0033, Kaladp0045s0040, Kaladp0045s0043, Kaladp0045s0062, Kaladp0045s0064, Kaladp0045s0092, Kaladp0045s0106, Kaladp0045s0107, Kaladp0045s0111, Kaladp0045s0121, Kaladp0045s0129, Kaladp0045s0139, Kaladp0045s0167, Kaladp0045s0175, Kaladp0045s0186,
Kaladp0045s0199, Kaladp0045s0206, Kaladp0045s0217, Kaladp0045s0265, Kaladp0045s0273, Kaladp0045s0318, Kaladp0045s0341, Kaladp0045s0350, Kaladp0045s0378, Kaladp0045s0379, Kaladp0045s0402, Kaladp0045s0408, Kaladp0045s0438, Kaladp0045s0451, Kaladp0045s0453, Kaladp0045s0464, Kaladp0045s0490, Kaladp0045s0528, Kaladp0046s0049, Kaladp0046s0066, Kaladp0046s0085, Kaladp0046s0090, Kaladp0046s0093, Kaladp0046s0101, Kaladp0046s0105,
Kaladp0046s0107, Kaladp0046s0108, Kaladp0046s0112, Kaladp0046s0115, Kaladp0046s0142, Kaladp0046s0143, Kaladp0046s0180, Kaladp0046s0190, Kaladp0046s0191, Kaladp0046s0228, Kaladp0046s0259, Kaladp0046s0326, Kaladp0046s0327, Kaladp0047s0002, Kaladp0047s0003, Kaladp0047s0013, Kaladp0047s0020, Kaladp0047s0043, Kaladp0047s0045, Kaladp0047s0059, Kaladp0047s0060, Kaladp0047s0069, Kaladp0047s0071, Kaladp0047s0082, Kaladp0047s0085,
Kaladp0047s0091, Kaladp0047s0100, Kaladp0047s0101, Kaladp0047s0104, Kaladp0047s0128, Kaladp0047s0129, Kaladp0047s0140, Kaladp0047s0148, Kaladp0047s0152, Kaladp0047s0161, Kaladp0047s0185, Kaladp0047s0191, Kaladp0047s0211, Kaladp0047s0214, Kaladp0047s0234, Kaladp0048s0041, Kaladp0048s0048, Kaladp0048s0069, Kaladp0048s0079, Kaladp0048s0081, Kaladp0048s0091, Kaladp0048s0093, Kaladp0048s0097, Kaladp0048s0115, Kaladp0048s0130,
Kaladp0048s0144, Kaladp0048s0178, Kaladp0048s0194, Kaladp0048s0214, Kaladp0048s0230, Kaladp0048s0244, Kaladp0048s0249, Kaladp0048s0254, Kaladp0048s0283, Kaladp0048s0314, Kaladp0048s0363, Kaladp0048s0375, Kaladp0048s0423, Kaladp0048s0426, Kaladp0048s0432, Kaladp0048s0449, Kaladp0048s0450, Kaladp0048s0486, Kaladp0048s0500, Kaladp0048s0515, Kaladp0048s0521, Kaladp0048s0528, Kaladp0048s0538, Kaladp0048s0593, Kaladp0048s0594,
Kaladp0048s0654, Kaladp0048s0660, Kaladp0048s0666, Kaladp0048s0675, Kaladp0048s0690, Kaladp0048s0720, Kaladp0048s0750, Kaladp0048s0755, Kaladp0048s0793, Kaladp0048s0822, Kaladp0048s0864, Kaladp0048s0878, Kaladp0048s0896, Kaladp0048s0936, Kaladp0048s0937, Kaladp0048s0959, Kaladp0048s0974, Kaladp0048s0975, Kaladp0049s0008, Kaladp0049s0021, Kaladp0049s0034, Kaladp0049s0037, Kaladp0050s0004, Kaladp0050s0019, Kaladp0050s0034,
Kaladp0050s0037, Kaladp0050s0055, Kaladp0050s0082, Kaladp0050s0099, Kaladp0050s0100, Kaladp0050s0111, Kaladp0050s0115, Kaladp0050s0121, Kaladp0050s0129, Kaladp0050s0154, Kaladp0050s0157, Kaladp0050s0187, Kaladp0050s0197, Kaladp0050s0204, Kaladp0050s0205, Kaladp0050s0211, Kaladp0050s0225, Kaladp0050s0230, Kaladp0050s0232, Kaladp0050s0244, Kaladp0050s0250, Kaladp0050s0285, Kaladp0050s0290, Kaladp0050s0315, Kaladp0050s0319,
Kaladp0050s0334, Kaladp0050s0342, Kaladp0050s0348, Kaladp0050s0349, Kaladp0051s0002, Kaladp0051s0056, Kaladp0051s0104, Kaladp0052s0009, Kaladp0052s0020, Kaladp0052s0024, Kaladp0053s0050, Kaladp0053s0063, Kaladp0053s0089, Kaladp0053s0091, Kaladp0053s0106, Kaladp0053s0109, Kaladp0053s0153, Kaladp0053s0173, Kaladp0053s0176, Kaladp0053s0204, Kaladp0053s0208, Kaladp0053s0228, Kaladp0053s0235, Kaladp0053s0237, Kaladp0053s0242,
Kaladp0053s0248, Kaladp0053s0256, Kaladp0053s0307, Kaladp0053s0348, Kaladp0053s0354, Kaladp0053s0389, Kaladp0053s0400, Kaladp0053s0425, Kaladp0053s0426, Kaladp0053s0453, Kaladp0053s0487, Kaladp0053s0508, Kaladp0053s0516, Kaladp0053s0517, Kaladp0053s0533, Kaladp0053s0536, Kaladp0053s0582, Kaladp0053s0601, Kaladp0053s0610, Kaladp0053s0621, Kaladp0053s0639, Kaladp0053s0646, Kaladp0053s0652, Kaladp0053s0655, Kaladp0053s0693
